L-arginine degradation via AST pathway in Pseudomonas mangiferae

Class: Amino-acid degradation. Proteins placed by automatic annotation (unreviewed entries).

Sub-pathway: L-glutamate and succinate from L-arginine
Step 2 of 5: N-succinylarginine dihydrolase (EC 3.5.3.23). Genes: astB (FM069_18415, A0A553GUU2)
  N(2)-succinyl-L-arginine + 2 H2O + 2 H(+) = N(2)-succinyl-L-ornithine + 2 NH4(+) + CO2 [RHEA:19533]
Step 4 of 5: succinylglutamate-semialdehyde dehydrogenase (EC 1.2.1.71). Genes: astD (FM069_18420, A0A553GUY3)
  N-succinyl-L-glutamate 5-semialdehyde + NAD(+) + H2O = N-succinyl-L-glutamate + NADH + 2 H(+) [RHEA:10812]
Step 5 of 5: succinylglutamate desuccinylase (EC 3.5.1.96). Genes: astE (FM069_18405, A0A553GV22)
  N-succinyl-L-glutamate + H2O = L-glutamate + succinate [RHEA:15169]
